Organism: Camelimonas lactis. Proteins placed by automatic annotation (unreviewed entries).

Sub-pathway: 2-amino-4-hydroxy-6-hydroxymethyl-7,8-dihydropteridine diphosphate from 7,8-dihydroneopterin triphosphate
Step 3 of 4: dihydroneopterin aldolase (EC 4.1.2.25). Genes: EV666_10435 (A0A4R2GUG1)
  7,8-dihydroneopterin = 6-hydroxymethyl-7,8-dihydropterin + glycolaldehyde [RHEA:10540]

Sub-pathway: 7,8-dihydrofolate from 2-amino-4-hydroxy-6-hydroxymethyl-7,8-dihydropteridine diphosphate and 4-aminobenzoate
Step 1 of 2: dihydropteroate synthase (EC 2.5.1.15). Genes: EV666_11170 (A0A4V2RX46)
  (7,8-dihydropterin-6-yl)methyl diphosphate + 4-aminobenzoate = 7,8-dihydropteroate + diphosphate [RHEA:19949]
Step 2 of 2: tetrahydrofolate synthase (EC 6.3.2.17); dihydrofolate synthase (EC 6.3.2.12). Genes: EV666_11522 (A0A4R2GMM6)
  (6S)-5,6,7,8-tetrahydrofolyl-(gamma-L-Glu)(n) + L-glutamate + ATP = (6S)-5,6,7,8-tetrahydrofolyl-(gamma-L-Glu)(n+1) + ADP + phosphate + H(+) [RHEA:10580]
  7,8-dihydropteroate + L-glutamate + ATP = 7,8-dihydrofolate + ADP + phosphate + H(+) [RHEA:23584]
  (6R)-5,10-methylenetetrahydrofolyl-(gamma-L-Glu)(n) + L-glutamate + ATP = (6R)-5,10-methylenetetrahydrofolyl-(gamma-L-Glu)(n+1) + ADP + phosphate + H(+) [RHEA:51912]
  10-formyltetrahydrofolyl-(gamma-L-Glu)(n) + L-glutamate + ATP = 10-formyltetrahydrofolyl-(gamma-L-Glu)(n+1) + ADP + phosphate + H(+) [RHEA:51904]

Sub-pathway: 5,6,7,8-tetrahydrofolate from 7,8-dihydrofolate
Step 1 of 1: dihydrofolate reductase (EC 1.5.1.3). Genes: EV666_11623 (A0A4R2GLW2)
  (6S)-5,6,7,8-tetrahydrofolate + NADP(+) = 7,8-dihydrofolate + NADPH + H(+) [RHEA:15009]

Not placed at a step:
Other members. Genes: EV666_11169 (A0A4R2GQE0)

Pathway: tetrahydrofolate biosynthesis (cofactor biosynthesis) in Camelimonas lactis.
